Glycolysis/gluconeogenesis in Rubrobacter xylanophilus DSM 9941
Subsystem of AGORA2 Rubrobacter xylanophilus DSM 9941, a genome-scale metabolic model of Rubrobacter xylanophilus DSM 9941, version 2.01. It holds 26 reactions and 39 genes.

1. alcohol dehydrogenase (ethanol) (ALCD2x), EC 1.1.1.1, 1.1.1.71
   Ethanol + Nicotinamide adenine dinucleotide <-> Acetaldehyde + proton + Nicotinamide adenine dinucleotide - reduced  (cytosol)
   Genes: RXYL_RS15745 or RXYL_RS10350 or RXYL_RS09825 or RXYL_RS11940 or RXYL_RS02735 or RXYL_RS07950 or RXYL_RS00295 or RXYL_RS01295
   Rhea 25293; KEGG R00754; MetaNetX MNXR95725

2. Aldehyde Dehydrogenase (Acetaldehyde, NAD) (ALDD2x), EC 1.2.1.3, 1.2.1.5
   Acetaldehyde + Water + Nicotinamide adenine dinucleotide -> Acetate + 2 proton + Nicotinamide adenine dinucleotide - reduced  (cytosol)
   Genes: RXYL_RS14615 or RXYL_RS11330 or RXYL_RS11935 or RXYL_RS04550 or RXYL_RS07945 or RXYL_RS03800 or RXYL_RS02740
   Rhea 25297; KEGG R00710; MetaNetX MNXR95749

3. Acetyl Coenzyme A Synthetase (ACS), EC 6.2.1.1
   Acetate + ATP + Coenzyme A -> Acetyl-CoA + AMP + Diphosphate  (cytosol)
   Genes: RXYL_RS04295 or RXYL_RS08705 or RXYL_RS12610 or RXYL_RS08670
   Rhea 23179; KEGG R00235; MetaNetX MNXR95413

4. pyruvate dehydrogenase (dihydrolipoamide) reversible (PDHbr), EC 2.3.1.12
   S-Acetyldihydrolipoamide + Coenzyme A <-> Acetyl-CoA + dihydrolipoamide  (cytosol)
   Genes: RXYL_RS01765 or RXYL_RS12060 or RXYL_RS12440
   MetaNetX MNXR55828

5. pyruvate dehydrogenase (dihydrolipoamide dehydrogenase) (PDHc), EC 1.8.1.4
   dihydrolipoamide + Nicotinamide adenine dinucleotide -> proton + lipoamide + Nicotinamide adenine dinucleotide - reduced  (cytosol)
   Genes: RXYL_RS12700
   MetaNetX MNXR55548

6. aldehyde dehydrogenase D glyceraldehyde NAD (ALDD8x)
   D-Glyceraldehyde + Water + Nicotinamide adenine dinucleotide -> D-glycerate + 2 proton + Nicotinamide adenine dinucleotide - reduced  (cytosol)
   Genes: RXYL_RS02740 or RXYL_RS14615 or RXYL_RS11935 or RXYL_RS04550 or RXYL_RS11330 or RXYL_RS07945 or RXYL_RS03800

7. Enolase (ENO), EC 4.2.1.11
   D-Glycerate 2-phosphate <-> Water + Phosphoenolpyruvate  (cytosol)
   Genes: RXYL_RS04590
   Rhea 10167; KEGG R00658; MetaNetX MNXR97932

8. Pyruvate Kinase (PYK), EC 2.7.1.40
   ADP + proton + Phosphoenolpyruvate -> ATP + Pyruvate  (cytosol)
   Genes: RXYL_RS04595
   Rhea 18160; KEGG R00200; MetaNetX MNXR103371

9. L-Lactate Dehydrogenase (LDH_L), EC 1.1.1.27
   L-lactate + Nicotinamide adenine dinucleotide <-> proton + Nicotinamide adenine dinucleotide - reduced + Pyruvate  (cytosol)
   Genes: RXYL_RS05355
   Rhea 23447; KEGG R00703; MetaNetX MNXR101040

10. phosphoenolpyruvate synthase (PPS), EC 2.7.9.2
   ATP + Water + Pyruvate -> AMP + 2 proton + Phosphoenolpyruvate + hydrogenphosphate  (cytosol)
   Genes: RXYL_RS15340
   MetaNetX MNXR4414

11. fructose-1-phosphate kinase (FRUK), EC 2.7.1.56
   ATP + D-Fructose 1-phosphate -> ADP + D-Fructose 1,6-bisphosphate + proton  (cytosol)
   Genes: RXYL_RS11515 and unknown gene
   MetaNetX MNXR2301

12. Fructose-Bisphosphate Aldolase (FBA), EC 4.1.2.13
   D-Fructose 1,6-bisphosphate <-> Dihydroxyacetone phosphate + Glyceraldehyde 3-phosphate  (cytosol)
   Genes: RXYL_RS12660
   Rhea 14732; KEGG R01068; MetaNetX MNXR99459

13. Triose-Phosphate Isomerase (TPI), EC 5.3.1.1
   Dihydroxyacetone phosphate <-> Glyceraldehyde 3-phosphate  (cytosol)
   Genes: RXYL_RS10060
   KEGG R01015; MetaNetX MNXR104918

14. Glyceraldehyde-3-Phosphate Dehydrogenase (GAPD), EC 1.2.1.12, 1.2.1.59
   Glyceraldehyde 3-phosphate + Nicotinamide adenine dinucleotide + hydrogenphosphate <-> 3-Phospho-D-glyceroyl phosphate + proton + Nicotinamide adenine dinucleotide - reduced  (cytosol)
   Genes: RXYL_RS10070
   Rhea 10303; KEGG R01061; MetaNetX MNXR100040

15. Acylphosphatase (ACYP), EC 3.6.1.7
   3-Phospho-D-glyceroyl phosphate + Water -> 3-Phospho-D-glycerate + proton + hydrogenphosphate  (cytosol)
   Genes: RXYL_RS03975
   KEGG R01515; MetaNetX MNXR95410

16. Phosphoglycerate Kinase (PGK), EC 2.7.2.3
   3-Phospho-D-glycerate + ATP <-> 3-Phospho-D-glyceroyl phosphate + ADP  (cytosol)
   Genes: RXYL_RS10065
   Rhea 14804; KEGG R01512; MetaNetX MNXR102538

17. Phosphoglycerate Mutase (PGM), EC 5.4.2.1, 5.4.2.11, 5.4.2.12
   D-Glycerate 2-phosphate <-> 3-Phospho-D-glycerate  (cytosol)
   Genes: RXYL_RS06340 or RXYL_RS14740
   Rhea 15904; KEGG R01518; MetaNetX MNXR102547

18. Fructose-Bisphosphatase (FBP), EC 3.1.3.11
   D-Fructose 1,6-bisphosphate + Water -> D-Fructose 6-phosphate + hydrogenphosphate  (cytosol)
   Genes: RXYL_RS08435
   MetaNetX MNXR99465

19. beta-D-Glucose 6-phosphate ketol-isomerase (G6PI3), EC 5.3.1.9
   beta-D-glucose 6-phosphate <-> D-Fructose 6-phosphate  (cytosol)
   Genes: RXYL_RS13365
   MetaNetX MNXR82946

20. Phosphofructokinase (PFK), EC 2.7.1.11
   ATP + D-Fructose 6-phosphate -> ADP + D-Fructose 1,6-bisphosphate + proton  (cytosol)
   Genes: RXYL_RS10450
   MetaNetX MNXR102507

21. Glucose-6-Phosphate Isomerase (PGI), EC 5.3.1.9
   D-Glucose 6-phosphate <-> D-Fructose 6-phosphate  (cytosol)
   Genes: RXYL_RS13365
   MetaNetX MNXR102535

22. Hexokinase (D-Glucose:ATP) (HEX1), EC 2.7.1.1, 2.7.1.2
   ATP + D-glucose -> ADP + D-Glucose 6-phosphate + proton  (cytosol)
   Rhea 17828; KEGG R00299; MetaNetX MNXR100612

23. alpha-D-Glucose 6-phosphate ketol-isomerase (G6PI), EC 5.3.1.9
   D-Glucose 6-phosphate <-> beta-D-glucose 6-phosphate  (cytosol)
   Genes: RXYL_RS13365
   MetaNetX MNXR69084

24. phosphoglucomutase (PGMT2), EC 5.4.2.2
   beta D-Glucose 1-phosphate <-> beta-D-glucose 6-phosphate  (cytosol)
   Genes: RXYL_RS10545
   MetaNetX MNXR6562

25. Phosphoglucomutase (PGMT), EC 5.4.2.2, 5.4.2.5, 5.4.2.8
   D-Glucose 1-phosphate <-> D-Glucose 6-phosphate  (cytosol)
   KEGG R08639; MetaNetX MNXR102548

26. Phosphofructokinase (PFK_2), EC 2.7.1.11
   ATP + D-Tagatose 6-phosphate -> ADP + proton + D-Tagatose 1,6-biphosphate  (cytosol)
   Genes: (unknown gene and RXYL_RS11515) or RXYL_RS10450
   MetaNetX MNXR4173

Genes: RXYL_RS04295, RXYL_RS08705, RXYL_RS12610, RXYL_RS08670, RXYL_RS03975, RXYL_RS15745, RXYL_RS10350, RXYL_RS09825, RXYL_RS11940, RXYL_RS02735, RXYL_RS07950, RXYL_RS00295, RXYL_RS01295, RXYL_RS14615, RXYL_RS11330, RXYL_RS11935, RXYL_RS04550, RXYL_RS07945, RXYL_RS03800, RXYL_RS02740, RXYL_RS04590, RXYL_RS12660, RXYL_RS08435, RXYL_RS11515, RXYL_RS13365, RXYL_RS10070, RXYL_RS05355, RXYL_RS01765, RXYL_RS12060, RXYL_RS12440, RXYL_RS12700, RXYL_RS10450, RXYL_RS10065, RXYL_RS06340, RXYL_RS14740, RXYL_RS10545, RXYL_RS15340, RXYL_RS04595, RXYL_RS10060